# A6JAJ6
Organism: Rattus norvegicus (translated from human by orthology)
Evidence: text mining, prediction, high-throughput screens or automatic expansion of pathway diagrams; not curated as such by hand
Identifier: A6JAJ6

Text-mined or predicted regulation:
1. Transcription factors without a cited paper, each regulates transcription of A6JAJ6: A0A8I5ZMQ8 [PAZAR, DoRothEA confidence D]; A6J8V5, A6JIQ4, Chd2, E2f6, Ebf1, Ep300, Mef2a, Nfkb1, Spi1, Tbp, Tcf12, Zeb1 [ENCODE-distal]; Tfap2c [ARACNe-GTEx, JASPAR, PAZAR, DoRothEA confidence B]